Gibberellin biosynthesis II (early C-3 hydroxylation)

Organism: Cajanus cajan
Source: Plant Reactome R-CCA-1119377; GO: gibberellin biosynthetic process (GO:0009686)

Inferred computationally, by protein orthology, from the curated rice pathway; names of forms and residue numbers follow that pathway's proteins.

Parent pathway: Hormone signaling, transport, and metabolism

Steps in order:

Step 1: GA14+O2+alpha-ketoglutarate->GA37+CO2+succinate
GA14 + O2 + 2OG => GA37 + CO2 + SUCCA
Compartment: cytosol
Where:
  GA14 = gibberellin A14
  2OG = 2-oxoglutarate(2-)
  GA37 = gibberellin A37
  SUCCA = succinate(2-)
Followed by: step 2

Step 2: GA37+alpha-ketoglutarate+O2->GA36+succinate+CO2+H2O
GA37 + 2OG + O2 => GA36 + SUCCA + CO2 + H2O
Compartment: cytosol
Where:
  GA36 = gibberellin A36
Followed by: step 3

Step 3: GA36+O2+alpha-ketoglutarate->GA4+succinate+CO2
GA36 + O2 + 2OG => GA4 + SUCCA + CO2
Compartment: cytosol
Where:
  GA4 = gibberellin A4